Glycogen biosynthesis in Eremomyces bilateralis CBS 781.70

Class: Glycan biosynthesis. Proteins placed by automatic annotation (unreviewed entries).

Member: glycogen(starch) synthase (EC 2.4.1.11). Genes: P152DRAFT_394477 (A0A6G1G7K9)
  [(1->4)-alpha-D-glucosyl](n) + UDP-alpha-D-glucose = [(1->4)-alpha-D-glucosyl](n+1) + UDP + H(+) [RHEA:18549]
Other members. Genes: P152DRAFT_460901 (A0A6G1FWI9)
